A KEGG organism pathway
Organism: Panthera pardus (leopard) (Eukaryotes > Animals > Mammals > Carnivora)
Projected from a reference pathway through KEGG orthologs, so not all of it need apply to this organism.

[Interactions and regulation (reference wiring, genes placed by orthology)]
  FCGR3A activates SYK.
  SYK activates MAP3K7.
  MAP3K7 activates MAP2K1/MAP2K2 by phosphorylation.
  MAP2K1/MAP2K2 activates MAPK1/MAPK3 by phosphorylation.
  MAPK1/MAPK3 indirectly activates the complex of CYBB + 109245544 [CYBA] + NCF1 + NCF2 + RAC1/RAC2 + NCF4.
  The complex of CYBB + 109245544 [CYBA] + NCF1 + NCF2 + RAC1/RAC2 + NCF4 activates Hydrogen peroxide/Superoxide.
  Hydrogen peroxide/Superoxide indirectly activates 109257711 [ELANE].
  109257711 [ELANE] changes state to 109257711 [ELANE].
  RAF1 activates MAP2K1/MAP2K2 by phosphorylation.
  TLR7/TLR8 indirectly activates the complex of CYBB + 109245544 [CYBA] + NCF1 + NCF2 + RAC1/RAC2 + NCF4.
  12-O-Tetradecanoylphorbol 13-acetate indirectly activates PRKCA/PRKCB/PRKCG.
  PRKCA/PRKCB/PRKCG activates ATG7.
  PRKCA/PRKCB/PRKCG indirectly activates the complex of CYBB + 109245544 [CYBA] + NCF1 + NCF2 + RAC1/RAC2 + NCF4.
  SRC activates FCGR1A, ITGAM/ITGB2, ITGAL/ITGB2, CLEC7A, ITGAM, CR1L and C5AR1.
  CLEC7A binds SYK.
  SYK activates PLCB3 group (PLCB3, PLCB4, PLCB1, PLCB2, PLCG1, PLCG2) and PIK3CD group (PIK3CD, PIK3CA, PIK3CB, PIK3R3, PIK3R1, PIK3R2).
  SYK indirectly activates MAPK1/MAPK3.
  PLCB3 group activates Diacylglycerol and D-myo-Inositol 1,4,5-trisphosphate.
  Diacylglycerol activates PRKCA/PRKCB/PRKCG.
  PIK3CD group activates Phosphatidylinositol-3,4,5-trisphosphate.
  Phosphatidylinositol-3,4,5-trisphosphate activates AKT2/AKT3/AKT1 and NFKB1/RELA.
  AKT2/AKT3/AKT1 indirectly activates MTOR.
  MTOR indirectly activates ATG7.
  ITGAL/ITGB2 binds SYK.
  ITGAM/ITGB2 binds SYK.
  C5AR1 binds SYK.
  C5AR1 indirectly activates Calcium cation.
  Calcium cation indirectly activates PADI4.
  PADI4 changes state to PADI4.
  CR1L binds SYK.
  CR1L indirectly activates Calcium cation.
  ITGAM binds SYK.
  ITGAM indirectly activates Calcium cation.
  VDAC1 group (VDAC1, VDAC2, VDAC3, SLC25A5, SLC25A4, SLC25A6, SLC25A31, PPIF) indirectly activates Hydrogen peroxide/Superoxide.
  MPO changes state to MPO.
  beta-D-Glucan activates ITGAM/ITGB2 and ITGAL/ITGB2.
  beta-D-Glucan activates CLEC7A.
  Mannan activates ITGAM/ITGB2 and ITGAL/ITGB2.
  Formylmethionyl-leucyl-phenylalanine methyl ester activates FPR2.
  FPR2 indirectly activates PLCB3 group and PIK3CD group.
  C3/109261022 [C3] activates ITGAM.
  C3/109261022 [C3] activates CR1L.
  109269880 [C5]/109269885 [C5] activates C5AR1.
  Lipopolysaccharide activates TLR2 and TLR4.
  TLR4 indirectly activates MAPK11 group (MAPK11, MAPK12, MAPK14, MAPK13).
  TLR2 indirectly activates MAPK1/MAPK3.
  ITGA2B binds FGA/FGB/FGG.
  FGA/FGB/FGG binds ITGAM/ITGB2.
  HMGB1 activates TLR2 and TLR4.
  VWF binds ITGAM/ITGB2.
  109258467 [CASP4] activates GSDMD.
  SELP activates SELPLG.
  HMGB1 activates AGER.

[Genes]
  FCGR3A (109276673): low affinity immunoglobulin gamma Fc region receptor III-A isoform X1 [K06463]
  SYK (109275517): tyrosine-protein kinase SYK isoform X1 [K05855; EC 2.7.10.2]
  MAP3K7 (109263420): mitogen-activated protein kinase kinase kinase 7 isoform X1 [K04427; EC 2.7.11.25]
  RAF1 (109257492): RAF proto-oncogene serine/threonine-protein kinase isoform X1 [K04366; EC 2.7.11.1]
  MAP2K1 (109262816): dual specificity mitogen-activated protein kinase kinase 1 isoform X1 [K04368; EC 2.7.12.2]
  MAP2K2 (109255967): dual specificity mitogen-activated protein kinase kinase 2 isoform X1 [K04369; EC 2.7.12.2]
  MAPK1 (109259699): mitogen-activated protein kinase 1 [K04371; EC 2.7.11.24]
  MAPK3 (109261343): mitogen-activated protein kinase 3 [K04371; EC 2.7.11.24]
  CYBB (109248000): cytochrome b-245 heavy chain isoform X1 [K21421; EC 1.-.-.-]
  NCF1 (109250624): neutrophil cytosol factor 1 isoform X1 [K08011]
  109245544: cytochrome b-245 light chain [K08009]
  NCF2 (109253911): neutrophil cytosol factor 2 isoform X1 [K08010]
  NCF4 (109265518): neutrophil cytosol factor 4 isoform X1 [K08012]
  RAC1 (109251192): ras-related C3 botulinum toxin substrate 1 isoform X1 [K04392]
  RAC2 (109265228): ras-related C3 botulinum toxin substrate 2 [K07860]
  TLR7 (109248292): toll-like receptor 7 isoform X1 [K05404]
  TLR8 (109248293): toll-like receptor 8 [K10170]
  109257711: neutrophil elastase-like isoform X1 [K01327; EC 3.4.21.37]
  MPO (109247205): myeloperoxidase isoform X1 [K10789; EC 1.11.2.2]
  ACTG1 (109276785): actin, cytoplasmic 2 [K05692]
  ACTB (109251167): actin, cytoplasmic 1 [K05692]
  VDAC1 (109250866): voltage-dependent anion-selective channel protein 1 [K05862]
  VDAC2 (109264442): voltage-dependent anion-selective channel protein 2 [K15040]
  VDAC3 (109262260): voltage-dependent anion-selective channel protein 3 isoform X1 [K15041]
  SLC25A5 (109250770): ADP/ATP translocase 2 [K05863]
  SLC25A4 (109251009): ADP/ATP translocase 1 [K05863]
  SLC25A6 (109256146): ADP/ATP translocase 3 [K05863]
  SLC25A31 (109249044): ADP/ATP translocase 4 [K05863]
  PPIF (109264473): peptidyl-prolyl cis-trans isomerase F, mitochondrial isoform X1 [K09565; EC 5.2.1.8]
  PADI4 (109274195): protein-arginine deiminase type-4 isoform X1 [K24669; EC 3.5.3.15]
  FCGR1A (109257074): LOW QUALITY PROTEIN: high affinity immunoglobulin gamma Fc receptor I-like [K06498]
  ITGAM (109259037): integrin alpha-M isoform X1 [K06461]
  ITGB2 (109258109): integrin beta-2 [K06464]
  ITGAL (109259024): integrin alpha-L isoform X1 [K05718]
  CLEC7A (109259085): C-type lectin domain family 7 member A isoform X1 [K10074]
  SRC (109272472): proto-oncogene tyrosine-protein kinase Src isoform X1 [K05704; EC 2.7.10.2]
  PLCB3 (109246661): 1-phosphatidylinositol 4,5-bisphosphate phosphodiesterase beta-3 isoform X1 [K05858; EC 3.1.4.11]
  PLCB4 (109274721): 1-phosphatidylinositol 4,5-bisphosphate phosphodiesterase beta-4 isoform X1 [K05858; EC 3.1.4.11]
  PLCB1 (109274722): 1-phosphatidylinositol 4,5-bisphosphate phosphodiesterase beta-1 isoform X1 [K05858; EC 3.1.4.11]
  PLCB2 (109263166): 1-phosphatidylinositol 4,5-bisphosphate phosphodiesterase beta-2 isoform X1 [K05858; EC 3.1.4.11]
  PLCG1 (109272437): 1-phosphatidylinositol 4,5-bisphosphate phosphodiesterase gamma-1 isoform X1 [K01116; EC 3.1.4.11]
  PLCG2 (109245637): 1-phosphatidylinositol 4,5-bisphosphate phosphodiesterase gamma-2 [K05859; EC 3.1.4.11]
  PRKCA (109277056): protein kinase C alpha type isoform X1 [K02677; EC 2.7.11.13]
  PRKCB (109255537): protein kinase C beta type isoform X1 [K19662; EC 2.7.11.13]
  PRKCG (109259277): protein kinase C gamma type isoform X1 [K19663; EC 2.7.11.13]
  ATG7 (109254351): ubiquitin-like modifier-activating enzyme ATG7 [K08337]
  FPR2 (109252946): N-formyl peptide receptor 2 [K04173]
  PIK3CD (109274075): phosphatidylinositol 4,5-bisphosphate 3-kinase catalytic subunit delta isoform isoform X1 [K00922; EC 2.7.1.153]
  PIK3CA (109275159): phosphatidylinositol 4,5-bisphosphate 3-kinase catalytic subunit alpha isoform [K00922; EC 2.7.1.153]
  PIK3CB (109259912): phosphatidylinositol 4,5-bisphosphate 3-kinase catalytic subunit beta isoform [K00922; EC 2.7.1.153]
  PIK3R3 (109266953): phosphatidylinositol 3-kinase regulatory subunit gamma [K02649]
  PIK3R1 (109275060): phosphatidylinositol 3-kinase regulatory subunit alpha isoform X1 [K02649]
  PIK3R2 (109247606): phosphatidylinositol 3-kinase regulatory subunit beta [K02649]
  AKT2 (109256570): RAC-beta serine/threonine-protein kinase [K04456; EC 2.7.11.1]
  AKT3 (109251379): RAC-gamma serine/threonine-protein kinase isoform X1 [K04456; EC 2.7.11.1]
  AKT1 (109257810): RAC-alpha serine/threonine-protein kinase isoform X1 [K04456; EC 2.7.11.1]
  MTOR (109274103): serine/threonine-protein kinase mTOR [K07203; EC 2.7.11.1]
  NFKB1 (109247385): nuclear factor NF-kappa-B p105 subunit isoform X1 [K02580]
  RELA (109246747): transcription factor p65 isoform X1 [K04735]
  C3 (109261021): complement C3 isoform X1 [K03990]
  109261022: complement C3-like [K03990]
  CR1L (109255305): complement component receptor 1-like protein [K04011]
  109269880: complement component 5 [K03994]
  109269885: complement component 5 [K03994]
  C5AR1 (109253169): C5a anaphylatoxin chemotactic receptor 1 [K04010]
  HMGB1 (109266100): high mobility group protein B1 [K10802]
  TLR2 (109262509): toll-like receptor 2 [K10159]
  TLR4 (109269905): toll-like receptor 4 isoform X1 [K10160]
  MAPK11 (109265257): LOW QUALITY PROTEIN: mitogen-activated protein kinase 11 [K04441; EC 2.7.11.24]
  MAPK12 (109265767): mitogen-activated protein kinase 12 isoform X1 [K04441; EC 2.7.11.24]
  MAPK14 (109271512): mitogen-activated protein kinase 14 isoform X1 [K04441; EC 2.7.11.24]
  MAPK13 (109271515): mitogen-activated protein kinase 13 isoform X1 [K04441; EC 2.7.11.24]
  ITGA2B (109258195): integrin alpha-IIb [K06476]
  FGA (109262500): fibrinogen alpha chain [K03903]
  FGB (109262501): fibrinogen beta chain [K03904]
  FGG (109262499): fibrinogen gamma chain isoform X1 [K03905]
  GP1BA (109246019): LOW QUALITY PROTEIN: platelet glycoprotein Ib alpha chain [K06261]
  VWF (109276146): von Willebrand factor [K03900]
  SELP (109252059): P-selectin isoform X1 [K06496]
  SELPLG (109277488): P-selectin glycoprotein ligand 1 isoform X1 [K06544]
  AGER (109260522): advanced glycosylation end product-specific receptor isoform X1 [K19722]
  109258467: caspase-1 isoform X1 [K04394; EC 3.4.22.57, 3.4.22.64]
  GSDMD (109258300): gasdermin-D [K20917]
  HAT1 (109272964): histone acetyltransferase type B catalytic subunit [K11303; EC 2.3.1.48]
  109268650: histone H2A.J [K11251]
  109259599: histone H2A type 3 [K11251]
  109260878: histone H2A-Bbd type 2/3-like [K11251]
  109247998: histone H2A-Bbd type 1-like [K11251]
  109257036: histone H2A type 2-C isoform X1 [K11251]
  109257037: histone H2A type 2-A [K11251]
  109257038: histone H2A type 2-B [K11251]
  109257039: histone H2A type 2-B [K11251]
  109267932: histone H2A.V isoform X1 [K11251]
  109259330: histone H2A-Bbd type 1-like [K11251]
  109278537: histone H2AX [K11251]
  109252657: histone H2A type 1-E [K11251]
  109252668: histone H2A type 1-H-like [K11251]
  109252671: histone H2A type 1-C-like [K11251]
  109252680: histone H2A-IV-like [K11251]
  109260937: histone H2A-Bbd type 2/3-like [K11251]
  109260939: histone H2A-Bbd type 2/3-like [K11251]
  109247286: histone H2A.Z [K11251]
  109264360: core histone macro-H2A.2 [K11251]
  109261801: histone H2A-Bbd type 2/3-like [K11251]
  109250833: core histone macro-H2A.1 isoform X1 [K11251]
  109252578: histone H2A type 1-E-like [K11251]
  109252588: histone H2A type 1 [K11251]
  109252589: histone H2A type 1 [K11251]
  109252590: histone H2A type 1-C [K11251]
  109252591: histone H2A type 1-E [K11251]
  109252592: histone H2A type 1-E [K11251]
  109252594: histone H2A type 1-H-like [K11251]
  109252595: histone H2A type 1-E [K11251]
  109252596: histone H2A type 1-E [K11251]
  109252597: histone H2A type 1-E [K11251]
  109252598: histone H2A type 1-H-like [K11251]
  109252599: histone H2A type 1-E-like [K11251]
  109259600: histone H2B type 3-B [K11252]
  109252746: histone H2B type 1 [K11252]
  109257040: histone H2B type 2-E [K11252]
  109257041: histone H2B type 2-E [K11252]
  109257042: histone H2B type 2-E [K11252]
  109252384: late histone H2B.L4-like [K11252]
  109252606: histone H2B type 1-J [K11252]
  109252607: histone H2B type 1-K [K11252]
  109252608: histone H2B type 1 [K11252]
  109252609: histone H2B type 1 [K11252]
  109252610: histone H2B type 1-K [K11252]
  109252611: histone H2B type 1 [K11252]
  109252612: histone H2B type 1 [K11252]
  109252614: histone H2B type 1 [K11252]
  109252615: histone H2B type 1-B [K11252]
  109252628: histone H2B type 1 [K11252]
  109252681: histone H2B type 1-A [K11252]
  109252682: histone H2B type 1-A-like [K11252]
  109257084: histone H2B type 2-F [K11252]
  H2BN1 (109251916): histone H2B, gonadal-like [K11252]
  109275092: histone H2B subacrosomal variant-like [K11252]
  109252600: histone H2B type 1-M [K11252]
  109252601: histone H2B type 1-M [K11252]
  109252602: histone H2B type 1 [K11252]
  109252604: histone H2B type 1 [K11252]
  109252605: histone H2B type 1 [K11252]
  109256440: histone H2B type 1-A-like [K11252]
  109268648: histone H4 [K11254]
  109252616: histone H4-like [K11254]
  109252617: histone H4 [K11254]
  109252618: histone H4 [K11254]
  109252619: histone H4 [K11254]
  109252620: histone H4 [K11254]
  109252621: histone H4 [K11254]
  109252622: histone H4 [K11254]
  109252623: histone H4 [K11254]
  109252624: histone H4 [K11254]
  109252627: histone H4 [K11254]
  109252672: histone H4-like [K11254]
  109257094: histone H4 [K11254]
  109252582: histone H4 [K11254]
  H3-4 (109259607): LOW QUALITY PROTEIN: histone H3.3 [K11253]
  109263783: histone H3.3-like [K11253]
  109252626: histone H3.1 [K11253]
  109252658: histone H3.1-like [K11253]
  109252669: histone H3-like centromeric protein cpar-1 [K11253]
  109252670: uncharacterized protein LOC109252670 [K11253]
  109252675: uncharacterized protein LOC109252675 [K11253]
  109257083: histone H3 [K11253]
  109253796: histone H3.3-like [K11253]
  109250864: histone H3.3 [K11253]
  109252580: histone H3.3-like [K11253]
  109252583: histone H3.1 [K11253]
  109252584: histone H3.1 [K11253]
  109252586: histone H3.1 [K11253]
  109252587: histone H3.1 [K11253]
  109276921: histone H3.3 [K11253]
  HDAC1 (109255290): histone deacetylase 1 isoform X1 [K06067; EC 3.5.1.98]
  HDAC2 (109263573): histone deacetylase 2 isoform X1 [K06067; EC 3.5.1.98]
  HDAC3 (109252210): histone deacetylase 3 isoform X1 [K11404; EC 3.5.1.98]
  HDAC5 (109258180): histone deacetylase 5 isoform X1 [K11406; EC 3.5.1.98]
  HDAC4 (109264820): histone deacetylase 4 [K11406; EC 3.5.1.98]
  HDAC6 (109248075): histone deacetylase 6 isoform X1 [K11407; EC 3.5.1.98]
  HDAC7 (109249024): histone deacetylase 7 isoform X1 [K11408; EC 3.5.1.98]
  HDAC8 (109260683): histone deacetylase 8 isoform X1 [K11405; EC 3.5.1.98]
  HDAC9 (109263789): histone deacetylase 9 isoform X1 [K11409; EC 3.5.1.98]
  HDAC10 (109265766): histone deacetylase 10 isoform X1 [K18671; EC 3.5.1.98]
  HDAC11 (109257498): histone deacetylase 11 [K11418; EC 3.5.1.98]
  109254958: cathepsin G-like [K01319; EC 3.4.21.20]
  CAMP (109247748): cathelicidin antimicrobial peptide [K13916]
  CLCN5 (109248102): H(+)/Cl(-) exchange transporter 5 isoform X1 [K05012]
  CLCN4 (109248279): H(+)/Cl(-) exchange transporter 4 isoform X1 [K05012]
  CLCN3 (109262431): H(+)/Cl(-) exchange transporter 3 isoform X1 [K05012]
  AQP9 (109262921): aquaporin-9 [K09877]

[Compounds on the reference map, across all species]
Hydrogen peroxide; DNA; Calcium cation; Diacylglycerol; Lipopolysaccharide; Mannan; Hyaluronate; beta-D-Glucan; Superoxide; D-myo-Inositol 1,4,5-trisphosphate; 12-O-Tetradecanoylphorbol 13-acetate; Phosphatidylinositol-3,4,5-trisphosphate; Formylmethionyl-leucyl-phenylalanine methyl ester

The pathway described above: Neutrophil extracellular trap formation - Panthera pardus (leopard)
KEGG pathway ppad04613
Class: Organismal Systems > Immune system

Neutrophils play a central role in innate immune defense. One of the mechanisms of neutrophil action is the formation of neutrophil extracellular traps (NETs), the extracellular structures composed of chromatin coated with histones, proteases and granular and cytosolic proteins that help catch and kill microorganisms. NETs are formed by a process known as "NETosis" that can be triggered by microorganisms and endogenous stimuli, such as damage-associated molecular patterns and immune complexes, and involves activation in most cases of nicotinamide adenine dinucleotide phosphate (NADPH)-oxidase, which produces reactive oxygen species (ROS). Recent study has reported that there are two different mechanisms of NETosis, including a lytic NETosis and a vital NETosis. Lytic NETosis begins with nuclear delobulation and the disassembly of the nuclear envelope and continues with loss of cellular polarization, chromatin decondensation and plasma membrane rupture. Vital NETosis can occur independently of cell death and involves the secreted expulsion of nuclear chromatin that is accompanied by the release of granule proteins through degranulation.

[Related pathways]
  MAPK signaling pathway; Calcium signaling pathway; Autophagy - animal; PI3K-Akt signaling pathway; Complement and coagulation cascades; Platelet activation; Toll-like receptor signaling pathway; NOD-like receptor signaling pathway; Fc gamma R-mediated phagocytosis
